L-methionine biosynthesis via de novo pathway in Hydrogenophaga crocea

Class: Amino-acid biosynthesis. Proteins placed by automatic annotation (unreviewed entries).

Sub-pathway: L-homoserine from L-aspartate
Step 1 of 3: aspartate kinase (EC 2.7.2.4). Genes: G9Q37_04475 (A0A6G8IE77)
  L-aspartate + ATP = 4-phospho-L-aspartate + ADP [RHEA:23776]
Step 2 of 3: aspartate-semialdehyde dehydrogenase (EC 1.2.1.11). Genes: asd (G9Q37_02170, A0A6G8ID45)
  L-aspartate 4-semialdehyde + phosphate + NADP(+) = 4-phospho-L-aspartate + NADPH + H(+) [RHEA:24284]

Sub-pathway: O-succinyl-L-homoserine from L-homoserine
Step 1 of 1: homoserine O-succinyltransferase (EC 2.3.1.46). Genes: metXS (G9Q37_17080, A0A6G8IL38)
  L-homoserine + succinyl-CoA = O-succinyl-L-homoserine + CoA [RHEA:22008]

Sub-pathway: L-homocysteine from O-succinyl-L-homoserine
Step 1 of 1. Genes: metZ (G9Q37_01765, A0A6G8ICP0)
  O-succinyl-L-homoserine + hydrogen sulfide = L-homocysteine + succinate [RHEA:27826]

Sub-pathway: L-methionine from L-homocysteine (MetH route)
Step 1 of 1: methionine synthase (EC 2.1.1.13). Genes: metH (G9Q37_17855, A0A6G8IKZ6)
  (6S)-5-methyl-5,6,7,8-tetrahydrofolate + L-homocysteine = (6S)-5,6,7,8-tetrahydrofolate + L-methionine [RHEA:11172]

Not placed at a step:
Other members. Genes: G9Q37_09350 (A0A6G8IGK2)
